EMBL GEMs Actinoplanes philippinensis DSM 43019: Glycine, serine and threonine metabolism
Organism: Actinoplanes philippinensis DSM 43019
3 reactions and 5 genes.
The model file names no subsystems; reactions are grouped by the subsystem or pathway that their identifiers have in BiGG, VMH, KEGG or MetaCyc, so a group may be only a fragment of its pathway.

- Betaine aldehyde + H2O + NAD+ => Glycine betaine + 2 H+ + NADH in the cytosol. Betaine-aldehyde dehydrogenase (EC 1.2.1.8), encoded by WP_093608801.1 or WP_093609618.1 or WP_093619287.1.
- Glycine + H+ + Lipoylprotein => CO2 + S Aminomethyldihydrolipoylprotein in the cytosol. Glycine-cleavage complex (EC 1.4.4.2), encoded by WP_093621361.1.
- L-Serine => H+ + Pyruvate + Ammonia in the cytosol. SER AL (EC 4.3.1.19), encoded by WP_093619984.1.

Genes: WP_093608801.1, WP_093609618.1, WP_093619287.1, WP_093621361.1, WP_093619984.1